Organism: Methanobrevibacter smithii ATCC 35061. Proteins placed by automatic annotation (unreviewed entries).

Sub-pathway: L-tryptophan from chorismate
Step 1 of 5: anthranilate synthase (EC 4.1.3.27). Genes: Msm_1146 (A5UMC3)
  chorismate + L-glutamine = anthranilate + pyruvate + L-glutamate + H(+) [RHEA:21732]
Step 4 of 5: indole-3-glycerol-phosphate synthase (EC 4.1.1.48). Genes: trpC (Msm_1143, A5UMC0)
  1-(2-carboxyphenylamino)-1-deoxy-D-ribulose 5-phosphate + H(+) = (1S,2R)-1-C-(indol-3-yl)glycerol 3-phosphate + CO2 + H2O [RHEA:23476]
Step 5 of 5: tryptophan synthase (EC 4.2.1.20). Genes: trpA (Msm_1141, A5UMB8), trpB (Msm_1242, A5UML9)
  (1S,2R)-1-C-(indol-3-yl)glycerol 3-phosphate + L-serine = D-glyceraldehyde 3-phosphate + L-tryptophan + H2O [RHEA:10532]
Step 5 of 5: tryptophan synthase (EC 4.2.1.20); phosphoribosylanthranilate isomerase (EC 5.3.1.24). Genes: trpB (Msm_1142, A5UMB9)
  (1S,2R)-1-C-(indol-3-yl)glycerol 3-phosphate + L-serine = D-glyceraldehyde 3-phosphate + L-tryptophan + H2O [RHEA:10532]
  N-(5-phospho-beta-D-ribosyl)anthranilate = 1-(2-carboxyphenylamino)-1-deoxy-D-ribulose 5-phosphate [RHEA:21540]

Pathway: L-tryptophan biosynthesis (amino-acid biosynthesis) in Methanobrevibacter smithii ATCC 35061.
